Target: Fam83e
Organism: Mus musculus (translated from human by orthology)
Evidence: text mining, prediction, high-throughput screens or automatic expansion of pathway diagrams; not curated as such by hand
Identifier: Q80XS7
Protein name: Scaffolding CK1 anchoring protein E

Text-mined or predicted regulation:
1. Transcription factors without a cited paper, each regulates transcription of Fam83e: Ctcf, Egr1, Znf263 [PAZAR, DoRothEA confidence D]; Esr1 [HOCOMOCO, PAZAR, DoRothEA confidence C]